# Thiamine metabolism - Vibrio fluvialis
KEGG pathway vfl00730
Organism: Vibrio fluvialis (Prokaryotes > Bacteria > other Gammaproteobacteria > Vibrio)
Genes are placed on KEGG's reference pathway by orthology. The organism may not use every step.
Only part of this genome's gene assignments is listed here.
Class: Metabolism > Metabolism of cofactors and vitamins

Thiamine biosynthesis, prokaryotes, AIR (+ DXP/tyrosine) => TMP/TPP (module M00127, complete in this genome):
Step 1: Sulfur-carrier protein => Adenylyl-[sulfur-carrier protein]. Sulfur-carrier protein + ATP <=> Adenylyl-[sulfur-carrier protein] + Diphosphate (R07459, EC 2.7.7.73). Catalysed by sulfur carrier protein ThiS adenylyltransferase: AL536_20485.
Step 2: Adenylyl-[sulfur-carrier protein] => Thiocarboxy-[sulfur-carrier protein]. [Enzyme]-S-sulfanylcysteine + Adenylyl-[sulfur-carrier protein] + Reduced acceptor <=> AMP + Thiocarboxy-[sulfur-carrier protein] + [Enzyme]-cysteine + Acceptor (R07461, EC 2.8.1.4). Catalysed by tRNA uracil 4-sulfurtransferase: AL536_16610.
Step 3: New starting compound: L-Tyrosine => Iminoglycine. L-Tyrosine + S-Adenosyl-L-methionine + Reduced acceptor <=> Iminoglycine + 4-Cresol + 5'-Deoxyadenosine + L-Methionine + Acceptor (R10246, EC 4.1.99.19). Catalysed by 2-iminoacetate synthase: thiH (AL536_20500).
Step 4: 1-Deoxy-D-xylulose 5-phosphate + Iminoglycine + Thiocarboxy-[sulfur-carrier protein] => 2-[(2R,5Z)-2-Carboxy-4-methylthiazol-5(2H)-ylidene]ethyl phosphate. 1-Deoxy-D-xylulose 5-phosphate + Iminoglycine + Thiocarboxy-[sulfur-carrier protein] <=> 2-[(2R,5Z)-2-Carboxy-4-methylthiazol-5(2H)-ylidene]ethyl phosphate + Sulfur-carrier protein + 2 H2O (R10247, EC 2.8.1.10). Catalysed by thiazole synthase: AL536_20495.
Step 5: 2-[(2R,5Z)-2-Carboxy-4-methylthiazol-5(2H)-ylidene]ethyl phosphate => 2-(2-Carboxy-4-methylthiazol-5-yl)ethyl phosphate. Reaction R09977.
Step 6: New starting compound: Aminoimidazole ribotide => 4-Amino-2-methyl-5-(phosphooxymethyl)pyrimidine. Aminoimidazole ribotide + S-Adenosyl-L-methionine <=> 4-Amino-2-methyl-5-(phosphooxymethyl)pyrimidine + 5'-Deoxyadenosine + L-Methionine + Formate + CO (R03472, EC 4.1.99.17). Catalysed by phosphomethylpyrimidine synthase: AL536_20475.
Step 7: 4-Amino-2-methyl-5-(phosphooxymethyl)pyrimidine => 4-Amino-5-hydroxymethyl-2-methylpyrimidine diphosphate. ATP + 4-Amino-2-methyl-5-(phosphooxymethyl)pyrimidine <=> ADP + 4-Amino-5-hydroxymethyl-2-methylpyrimidine diphosphate (R04509, EC 2.7.4.7). Catalysed by hydroxymethylpyrimidine/phosphomethylpyrimidine kinase: thiD (AL536_11530).
Step 8: 4-Amino-5-hydroxymethyl-2-methylpyrimidine diphosphate + 2-(2-Carboxy-4-methylthiazol-5-yl)ethyl phosphate => Thiamin monophosphate. 4-Amino-5-hydroxymethyl-2-methylpyrimidine diphosphate + 2-(2-Carboxy-4-methylthiazol-5-yl)ethyl phosphate <=> Thiamin monophosphate + Diphosphate + CO2 (R10712, EC 2.5.1.3). Catalysed by thiamine-phosphate pyrophosphorylase: thiE (AL536_11520), AL536_20480.
Step 9: Thiamin monophosphate => Thiamin diphosphate. ATP + Thiamin monophosphate <=> ADP + Thiamin diphosphate (R00617, EC 2.7.4.16). Catalysed by thiamine-monophosphate kinase: AL536_09105.

Thiamine salvage pathway, HMP/HET => TMP (module M00899, complete in this genome):
Step 1: 5-(2-Hydroxyethyl)-4-methylthiazole => 4-Methyl-5-(2-phosphooxyethyl)thiazole. ATP + 5-(2-Hydroxyethyl)-4-methylthiazole <=> ADP + 4-Methyl-5-(2-phosphooxyethyl)thiazole (R04448, EC 2.7.1.50). Catalysed by hydroxyethylthiazole kinase: AL536_11525.
Step 2: New starting compound: 4-Amino-5-hydroxymethyl-2-methylpyrimidine => 4-Amino-2-methyl-5-(phosphooxymethyl)pyrimidine. ATP + 4-Amino-5-hydroxymethyl-2-methylpyrimidine <=> ADP + 4-Amino-2-methyl-5-(phosphooxymethyl)pyrimidine (R03471, EC 2.7.1.49). Catalysed by hydroxymethylpyrimidine/phosphomethylpyrimidine kinase: thiD.
Step 3: 4-Amino-2-methyl-5-(phosphooxymethyl)pyrimidine => 4-Amino-5-hydroxymethyl-2-methylpyrimidine diphosphate. Reaction R04509 (thiD), as in step 7 of module M00127.
Step 4: 4-Amino-5-hydroxymethyl-2-methylpyrimidine diphosphate + 4-Methyl-5-(2-phosphooxyethyl)thiazole => Thiamin monophosphate. 4-Amino-5-hydroxymethyl-2-methylpyrimidine diphosphate + 4-Methyl-5-(2-phosphooxyethyl)thiazole <=> Diphosphate + Thiamin monophosphate (R03223, EC 2.5.1.3). Catalysed by thiamine-phosphate pyrophosphorylase: thiE, AL536_20480.

Further reactions:
Thiamin monophosphate => Thiamine. Thiamin monophosphate + H2O <=> Thiamine + Orthophosphate (R02135, EC 3.1.3.100). Catalysed by ribosome biogenesis GTPase / thiamine phosphate phosphatase: rsgA (AL536_07265), AL536_19170.
Thiamin diphosphate => Thiamin monophosphate. Thiamin diphosphate + H2O <=> Thiamin monophosphate + Orthophosphate (R00615, EC 3.6.1.-). Catalysed by ribosome biogenesis GTPase / thiamine phosphate phosphatase: rsgA, AL536_19170.
Thiamin diphosphate => Thiamin triphosphate. Thiamin diphosphate + ADP <=> Thiamin triphosphate + AMP (R11319, EC 2.7.4.3). Catalysed by adenylate kinase: AL536_16250.
D-Glyceraldehyde 3-phosphate + Pyruvate => 1-Deoxy-D-xylulose 5-phosphate. Pyruvate + D-Glyceraldehyde 3-phosphate <=> 1-Deoxy-D-xylulose 5-phosphate + CO2 (R05636, EC 2.2.1.7). Catalysed by 1-deoxy-D-xylulose-5-phosphate synthase: AL536_16635.
[Enzyme]-cysteine + L-Cysteine => [Enzyme]-S-sulfanylcysteine. [Enzyme]-cysteine + L-Cysteine <=> [Enzyme]-S-sulfanylcysteine + L-Alanine (R07460, EC 2.8.1.7). Catalysed by cysteine desulfurase: AL536_17155.

Modules complete in this genome:
Thiamine biosynthesis, prokaryotes, AIR (+ DXP/tyrosine) => TMP/TPP (M00127)
Thiamine salvage pathway, HMP/HET => TMP (M00899)
